Tetrahydrofolate interconversion in Candida albicans WO-1

Class: One-carbon metabolism. Proteins placed by automatic annotation (unreviewed entries).

Member: glycine hydroxymethyltransferase (EC 2.1.2.1). Genes: CAWG_04997 (C4YSD4), CAWG_05666 (C4YSX1)
  (6R)-5,10-methylene-5,6,7,8-tetrahydrofolate + glycine + H2O = (6S)-5,6,7,8-tetrahydrofolate + L-serine [RHEA:15481]
Member: methylenetetrahydrofolate dehydrogenase (NADP(+)) (EC 1.5.1.5); methenyltetrahydrofolate cyclohydrolase (EC 3.5.4.9); formate--tetrahydrofolate ligase (EC 6.3.4.3). Genes: CAWG_01998 (C4YMB9)
  (6R)-5,10-methylene-5,6,7,8-tetrahydrofolate + NADP(+) = (6R)-5,10-methenyltetrahydrofolate + NADPH [RHEA:22812]
  (6R)-5,10-methenyltetrahydrofolate + H2O = (6R)-10-formyltetrahydrofolate + H(+) [RHEA:23700]
  (6S)-5,6,7,8-tetrahydrofolate + formate + ATP = (6R)-10-formyltetrahydrofolate + ADP + phosphate [RHEA:20221]
Member: methenyltetrahydrofolate cyclohydrolase (EC 3.5.4.9); methylenetetrahydrofolate dehydrogenase (NADP(+)) (EC 1.5.1.5); formate--tetrahydrofolate ligase (EC 6.3.4.3). Genes: CAWG_01369 (C4YNB3)
  (6R)-5,10-methenyltetrahydrofolate + H2O = (6R)-10-formyltetrahydrofolate + H(+) [RHEA:23700]
  (6R)-5,10-methylene-5,6,7,8-tetrahydrofolate + NADP(+) = (6R)-5,10-methenyltetrahydrofolate + NADPH [RHEA:22812]
  (6S)-5,6,7,8-tetrahydrofolate + formate + ATP = (6R)-10-formyltetrahydrofolate + ADP + phosphate [RHEA:20221]
Other members. Genes: CAWG_06112 (C4YKV3), CAWG_02614 (C4YQ60)
